A KEGG organism pathway
Organism: Corynebacterium liangguodongii (Prokaryotes > Bacteria > Actinomycetota > Corynebacterium)
Derived from the reference map by orthology, which does not show that the pathway is active here.

## Reactions
  Phosphatidate => CDP-diacylglycerol. CTP + Phosphatidate <=> Diphosphate + CDP-diacylglycerol (R01799, EC 2.7.7.41). Catalysed by phosphatidate cytidylyltransferase: C3E79_06930.
  1,2-Diacyl-sn-glycerol => Phosphatidate. ATP + 1,2-Diacyl-sn-glycerol <=> ADP + Phosphatidate (R02240, EC 2.7.1.107). Catalysed by diacylglycerol kinase (ATP): C3E79_05360.
  sn-Glycero-3-phosphocholine => sn-Glycerol 3-phosphate + Choline. sn-Glycero-3-phosphocholine + H2O <=> Choline + sn-Glycerol 3-phosphate (R01030, EC 3.1.4.46). Catalysed by glycerophosphoryl diester phosphodiesterase: C3E79_10635.
  sn-Glycerol 3-phosphate <=> Glycerone phosphate. sn-Glycerol 3-phosphate + NAD+ <=> Glycerone phosphate + NADH + H+ (R00842, EC 1.1.1.94). Catalysed by glycerol-3-phosphate dehydrogenase (NAD(P)+): C3E79_04910.
  1-Acyl-sn-glycerol 3-phosphate => Phosphatidate. Phosphatidate + CoA <=> 1-Acyl-sn-glycerol 3-phosphate + Acyl-CoA (R02241, EC 2.3.1.51). Catalysed by 1-acyl-sn-glycerol-3-phosphate acyltransferase: C3E79_07640.
  sn-Glycerol 3-phosphate <=> Glycerone phosphate. sn-Glycerol 3-phosphate + NADP+ <=> Glycerone phosphate + NADPH + H+ (R00844, EC 1.1.1.94). Catalysed by glycerol-3-phosphate dehydrogenase (NAD(P)+): C3E79_04910.
  sn-Glycero-3-phosphoethanolamine => Ethanolamine + sn-Glycerol 3-phosphate. sn-Glycero-3-phosphoethanolamine + H2O <=> Ethanolamine + sn-Glycerol 3-phosphate (R01470, EC 3.1.4.46). Catalysed by glycerophosphoryl diester phosphodiesterase: C3E79_10635.
  CDP-diacylglycerol => Phosphatidylglycerophosphate. CDP-diacylglycerol + sn-Glycerol 3-phosphate <=> CMP + Phosphatidylglycerophosphate (R01801, EC 2.7.8.5). Catalysed by CDP-diacylglycerol---glycerol-3-phosphate 3-phosphatidyltransferase: pgsA (C3E79_06700).
  Phosphatidylglycerol => Cardiolipin. 2 Phosphatidylglycerol <=> Cardiolipin + Glycerol (R07390, EC 2.7.8.-). Catalysed by cardiolipin synthase A/B: cls (C3E79_09610).

Name of this pathway: Glycerophospholipid metabolism - Corynebacterium liangguodongii
KEGG pathway clia00564
Class: Metabolism > Lipid metabolism
